TCA cycle in Limnoraphis sp. WC205

Genome GCA_022184905.1 (Cyanobacteriota); 10 of 16 orthologous groups present.

- GltA, Citrate synthase (COG0372; EC 2.3.3.16): KA714_10115 (MCG5058333.1, 392 aa)
  oxaloacetate + acetyl-CoA + H2O = citrate + CoA + H(+)
- AcnB, Aconitase B (COG1049; EC 4.2.1.3): KA714_20340 (MCG5060254.1, 871 aa)
  citrate = D-threo-isocitrate
- Icd, Isocitrate dehydrogenase (COG0538; EC 1.1.1.42): KA714_24665 (MCG5061076.1, 474 aa)
  D-threo-isocitrate + NADP(+) = 2-oxoglutarate + CO2 + NADPH
- LeuB, Isocitrate dehydrogenase (COG0473; EC 1.1.1.42): KA714_05255 (MCG5057410.1, 363 aa), KA714_06340 (MCG5057622.1, 362 aa)
  D-threo-isocitrate + NADP(+) = 2-oxoglutarate + CO2 + NADPH
- SucD, Succinyl-CoA synthetase, alpha subunit (COG0074; EC 6.2.1.5): KA714_11965 (MCG5058687.1, 298 aa)
  succinate + ATP + CoA = succinyl-CoA + ADP + phosphate
- SucC, Succinyl-CoA synthetase, beta subunit (COG0045; EC 6.2.1.5): KA714_11960 (MCG5058686.1, 391 aa)
  succinate + ATP + CoA = succinyl-CoA + ADP + phosphate
- SdhA, Succinate dehydrogenase, flavoprotein subunit (COG1053; EC 1.3.5.1): KA714_21225 (MCG5060426.1, 593 aa)
  a quinone + succinate = fumarate + a quinol
- SdhB/FrdB, Succinate dehydrogenase, Fe-S protein subunit (COG0479; EC 1.3.5.1): KA714_02685 (MCG5056931.1, 337 aa)
  a quinone + succinate = fumarate + a quinol
- FumC, Fumarase hydratase, class II (COG0114; EC 4.2.1.2): KA714_23555 (MCG5060870.1, 470 aa)
  (S)-malate = fumarate + H2O
- Mdh, Malate dehydrogenase (COG0039; EC 1.1.1.37): KA714_15990 (MCG5059432.1, 327 aa), KA714_26530 (MCG5061426.1, 333 aa)
  (S)-malate + NAD(+) = oxaloacetate + NADH + H(+)
Not found in this genome: AcnA (COG1048), IcdM (COG2838), SucA (COG0567), TtdA (COG1951), FumA (COG1838), AllD (COG2055)
